Pathway: Base excision repair - Apium graveolens (celery)
KEGG pathway agrv03410
Organism: Apium graveolens (celery) (Eukaryotes > Plants > Eudicots > Parsley family)
Derived from the reference map by orthology, which does not show that the pathway is active here.
Only part of this genome's gene assignments is listed here.
Class: Genetic Information Processing > Replication and repair

[Genes]
  141717820: alkylbase DNA glycosidase-like protein mag2 [K01247; EC 3.2.2.21]
  141692252: DNA polymerase epsilon subunit 1 [K02324; EC 2.7.7.7]
  141670529: DNA polymerase epsilon subunit 2 [K02325; EC 2.7.7.7]
  141695109: DNA polymerase II subunit B4-like [K02326; EC 2.7.7.7]
  141671695: DNA polymerase delta subunit 1 [K02327; EC 2.7.7.7]
  141707759: DNA polymerase delta subunit 2 [K02328]
  141683010: DNA polymerase I [K02335; EC 2.7.7.7]
  141711738: DNA polymerase delta subunit 3 [K03504]
  141717277: DNA polymerase delta subunit 4 [K03505]
  141663843: DNA polymerase lambda [K03512; EC 2.7.7.7, 4.2.99.-]
  141697957: A/G-specific adenine glycosylase [K03575; EC 3.2.2.31]
  141679094: uracil-DNA glycosylase [K03648; EC 3.2.2.27]
  141724099: DNA-3-methyladenine glycosylase [K03652; EC 3.2.2.21]
  141665411: flap endonuclease-1 [K04799; EC 3.1.-.-]
  141713138: poly(ADP-ribose) glycohydrolase [K07759; EC 3.2.1.143]
  141690300: bifunctional polynucleotide phosphatase/kinase [K08073; EC 3.1.3.32, 2.7.1.78]
  141661920: formamidopyrimidine-DNA glycosylase [K10563; EC 3.2.2.23, 4.2.99.18]
  141708063: replication factor C subunit 1 [K10754]
  141707120: replication factor C subunit 2 [K10755]
  141689508: protein mono-ADP-ribosyltransferase 3/4 [K10798; EC 2.4.2.-]
  141717520: DNA-repair protein XRCC1 [K10803]
  141700158: tyrosyl-DNA phosphodiesterase 1 [K10862; EC 3.1.4.-]
  141666891: aprataxin [K10863; EC 3.6.1.70, 3.6.1.71, 3.6.1.72]
  141708479: poly [ADP-ribose] polymerase 1 [K24070; EC 2.4.2.30]
  141693867: poly [ADP-ribose] polymerase 2 [K28005; EC 2.4.2.30]
